Pathway: Fatty acid degradation - Listeria innocua (serotype 6a)
KEGG pathway lin00071
Organism: Listeria innocua (serotype 6a) (Prokaryotes > Bacteria > Bacilli > Listeria)
The steps and any description are KEGG's general ones. This genome's genes are matched to them by orthology.
Class: Metabolism > Lipid metabolism

## Reactions
  3-Oxohexanoyl-CoA <=> Butanoyl-CoA + Acetyl-CoA. Acetyl-CoA + Butanoyl-CoA <=> CoA + 3-Oxohexanoyl-CoA (R01177, EC 2.3.1.9). Catalysed by acetyl-CoA C-acetyltransferase: lin1453.
  Acetoacetyl-CoA <=> Acetyl-CoA. 2 Acetyl-CoA <=> CoA + Acetoacetyl-CoA (R00238, EC 2.3.1.9). Catalysed by acetyl-CoA C-acetyltransferase: lin1453.
  Primary alcohol <=> Aldehyde. Primary alcohol + NAD+ <=> Aldehyde + NADH + H+ (R00623, EC 1.1.1.1). Catalysed by acetaldehyde dehydrogenase / alcohol dehydrogenase: lin1675.
